Pathway: Glycine, serine and threonine metabolism - Diospyros lotus (date-plum)
KEGG pathway dlt00260
Organism: Diospyros lotus (date-plum) (Eukaryotes > Plants > Eudicots > Ebony family)
Genes are placed on KEGG's reference pathway by orthology. The organism may not use every step.
Only part of this genome's gene assignments is listed here.
Class: Metabolism > Amino acid metabolism

[Serine biosynthesis, glycerate-3P => serine (module M00020, complete in this genome)]
1. 3-Phospho-D-glycerate <=> 3-Phosphonooxypyruvate. 3-Phospho-D-glycerate + NAD+ <=> 3-Phosphonooxypyruvate + NADH + H+ (R01513, EC 1.1.1.95). Catalysed by D-3-phosphoglycerate dehydrogenase / 2-oxoglutarate reductase: 127809758.
2. 3-Phosphonooxypyruvate <=> O-Phospho-L-serine. O-Phospho-L-serine + 2-Oxoglutarate <=> 3-Phosphonooxypyruvate + L-Glutamate (R04173, EC 2.6.1.52). Catalysed by phosphoserine aminotransferase: 127804274.
3. O-Phospho-L-serine => L-Serine. O-Phospho-L-serine + H2O <=> L-Serine + Orthophosphate (R00582, EC 3.1.3.3). Catalysed by phosphoserine phosphatase: 127792816.

[Glycine cleavage system (module M00621, complete in this genome)]
1. Glycine + Lipoylprotein <=> [Protein]-S8-aminomethyldihydrolipoyllysine + CO2 (R03425, EC 1.4.4.2). Catalysed by glycine cleavage system P protein (glycine dehydrogenase): 127813083.
2. [Protein]-S8-aminomethyldihydrolipoyllysine + Tetrahydrofolate <=> Dihydrolipoylprotein + 5,10-Methylenetetrahydrofolate + Ammonia (R04125, EC 2.1.2.10). Catalysed by glycine cleavage system T protein (aminomethyltransferase): 127795611.
3. Dihydrolipoylprotein => Lipoylprotein. Dihydrolipoylprotein + NAD+ <=> Lipoylprotein + NADH + H+ (R03815, EC 1.8.1.4). Catalysed by dihydrolipoyl dehydrogenase: 127802663.
4. From the substrate of step 2: Glycine + Tetrahydrofolate => Ammonia + 5,10-Methylenetetrahydrofolate. Glycine + Tetrahydrofolate + NAD+ <=> 5,10-Methylenetetrahydrofolate + Ammonia + CO2 + NADH + H+ (R01221, EC 1.4.1.27). Catalysed by glycine cleavage system P protein (glycine dehydrogenase): 127813083; dihydrolipoyl dehydrogenase: 127802663; glycine cleavage system T protein (aminomethyltransferase): 127795611.

[Further reactions]
* L-Homoserine => O-Phospho-L-homoserine. ATP + L-Homoserine <=> ADP + O-Phospho-L-homoserine (R01771, EC 2.7.1.39). Catalysed by homoserine kinase: 127798319.
* O-Phospho-L-homoserine => L-Threonine. O-Phospho-L-homoserine + H2O <=> L-Threonine + Orthophosphate (R01466, EC 4.2.3.1). Catalysed by threonine synthase: 127795979.
* Sarcosine => Glycine. Sarcosine + H2O + Oxygen <=> Glycine + Formaldehyde + Hydrogen peroxide (R00610, EC 1.5.3.1). Catalysed by sarcosine oxidase / L-pipecolate oxidase: 127813226.
* Betaine aldehyde => Betaine. Betaine aldehyde + NAD+ + H2O <=> Betaine + NADH + 2 H+ (R02565, EC 1.2.1.8). Catalysed by aldehyde dehydrogenase family 7 member A1: 127795508.
* Betaine aldehyde => Betaine. Betaine aldehyde + NADP+ + H2O <=> Betaine + NADPH + 2 H+ (R02566, EC 1.2.1.8). Catalysed by aldehyde dehydrogenase family 7 member A1: 127795508.
* Aminoacetone => Methylglyoxal. Aminoacetone + H2O + Oxygen <=> Methylglyoxal + Ammonia + Hydrogen peroxide (R02529, EC 1.4.3.21). Catalysed by primary-amine oxidase: 127795509, 127813417.
* Glycine <=> Glyoxylate. Glycine + 2-Oxoglutarate <=> Glyoxylate + L-Glutamate (R00372, EC 2.6.1.4, 2.6.1.44). Catalysed by alanine-glyoxylate transaminase / (R)-3-amino-2-methylpropionate-pyruvate transaminase: 127803072; alanine-glyoxylate transaminase / serine-glyoxylate transaminase / serine-pyruvate transaminase: 127803570; glutamate--glyoxylate aminotransferase: 127810210.
* L-Serine <=> Hydroxypyruvate. L-Serine + Pyruvate <=> Hydroxypyruvate + L-Alanine (R00585, EC 2.6.1.51). Catalysed by alanine-glyoxylate transaminase / serine-glyoxylate transaminase / serine-pyruvate transaminase: 127803570.
* L-Serine <=> Glycine. L-Serine + Glyoxylate <=> Hydroxypyruvate + Glycine (R00588, EC 2.6.1.45). Catalysed by alanine-glyoxylate transaminase / serine-glyoxylate transaminase / serine-pyruvate transaminase: 127803570.
* L-Serine <=> D-Serine (R00589, EC 5.1.1.18). Catalysed by serine racemase: 127813087.
* L-Serine => L-Tryptophan. L-Serine + Indoleglycerol phosphate <=> L-Tryptophan + D-Glyceraldehyde 3-phosphate + H2O (R02722, EC 4.2.1.20). Catalysed by tryptophan synthase alpha chain: 127786553; tryptophan synthase beta chain: 127809941.
* D-Glycerate <=> Hydroxypyruvate. D-Glycerate + NAD+ <=> Hydroxypyruvate + NADH + H+ (R01388, EC 1.1.1.29). Catalysed by glycerate dehydrogenase: 127794075.
* D-Glycerate => 3-Phospho-D-glycerate. ATP + D-Glycerate <=> ADP + 3-Phospho-D-glycerate (R01514, EC 2.7.1.31). Catalysed by D-glycerate 3-kinase: 127795790.
* 2-Phospho-D-glycerate <=> 3-Phospho-D-glycerate (R01518, EC 5.4.2.11). Catalysed by 2,3-bisphosphoglycerate-dependent phosphoglycerate mutase: 127799947; 2,3-bisphosphoglycerate-dependent phosphoglycerate mutase: 127803534, 127807099.

[Modules complete in this genome]
* Serine biosynthesis, glycerate-3P => serine (M00020)
* Glycine cleavage system (M00621)
